Glutamate metabolism in Sulfitobacter pontiacus DSM 10014
Subsystem of EMBL GEMs Sulfitobacter pontiacus DSM 10014, a genome-scale metabolic model of Sulfitobacter pontiacus DSM 10014. It holds 4 reactions and 6 genes.
The model file names no subsystems; reactions are grouped by the subsystem or pathway that their identifiers have in BiGG, VMH, KEGG or MetaCyc, so a group may be only a fragment of its pathway.

1. Glutamine synthetase, EC 6.3.1.2
   ATP + L-Glutamate + Ammonium -> ADP + L-Glutamine + H+ + Phosphate  (cytosol)
   Genes: AB1495_RS11095 [WP_005852447_1] or glnA [WP_005852657_1]

2. Glutaminase, EC 6.3.5.5
   L-Glutamine + H2O -> L-Glutamate + Ammonium  (cytosol)
   Genes: WP_005854151.1

3. Glutamate dehydrogenase  NAD, EC 1.4.1.4
   L-Glutamate + H2O + NAD+ -> 2-Oxoglutarate + H+ + NADH + Ammonium  (cytosol)
   Genes: AB1495_RS01575 [WP_074634577_1]

4. Glutamate synthase (NADPH), EC 1.4.1.13
   2-Oxoglutarate + L-Glutamine + H+ + NADPH -> 2 L-Glutamate + NADP+  (cytosol)
   Genes: AB1495_RS06525 [WP_037954057_1] and gltB [WP_074636261_1]